Lipid metabolism > fatty acid biosynthesis > endoplasmic reticulum-localized fatty acid elongase (FAE) system > very long chain fatty acid elongation
Oryza sativa Kitaake, MapMan bin assignment (PLAZA 5.0)

Identifier: 5.1.6.2
Parent bin: Lipid metabolism > fatty acid biosynthesis > endoplasmic reticulum-localized fatty acid elongase (FAE) system
Child terms with annotated genes: Lipid metabolism > fatty acid biosynthesis > endoplasmic reticulum-localized fatty acid elongase (FAE) system > very long chain fatty acid elongation > catalytic protein (CER2) (1)

Lipid metabolism > fatty acid biosynthesis > endoplasmic reticulum-localized fatty acid elongase (FAE) system > very long chain fatty acid elongation > catalytic protein (CER2) (1):
OsKitaake04g257300
